Pentose phosphate pathway in Streptomyces harbinensis

Class: Carbohydrate degradation. Proteins placed by automatic annotation (unreviewed entries).

Sub-pathway: D-glyceraldehyde 3-phosphate and beta-D-fructose 6-phosphate from D-ribose 5-phosphate and D-xylulose 5-phosphate (non-oxidative stage)
Step 2 of 3: transaldolase (EC 2.2.1.2). Genes: tal (SAMN05444716_103622, A0A1I6RZZ8)
  D-sedoheptulose 7-phosphate + D-glyceraldehyde 3-phosphate = D-erythrose 4-phosphate + beta-D-fructose 6-phosphate [RHEA:17053]

Sub-pathway: D-ribulose 5-phosphate from D-glucose 6-phosphate (oxidative stage)
Step 1 of 3: glucose-6-phosphate dehydrogenase (NADP(+)) (EC 1.1.1.49); glucose-6-phosphate dehydrogenase [NAD(P)(+)] (EC 1.1.1.363). Genes: zwf (SAMN05444716_103621, A0A1I6RZS0)
  D-glucose 6-phosphate + NADP(+) = 6-phospho-D-glucono-1,5-lactone + NADPH + H(+) [RHEA:15841]
Step 2 of 3: 6-phosphogluconolactonase (EC 3.1.1.31). Genes: pgl (SAMN05444716_103619, A0A1I6RZT2)
  6-phospho-D-glucono-1,5-lactone + H2O = 6-phospho-D-gluconate + H(+) [RHEA:12556]
Step 3 of 3: phosphogluconate dehydrogenase (NADP(+)-dependent, decarboxylating) (EC 1.1.1.44). Genes: SAMN05444716_10951 (A0A1I6VNT7)
  6-phospho-D-gluconate + NADP(+) = D-ribulose 5-phosphate + CO2 + NADPH [RHEA:10116]
